Organism: Physcomitrium patens
Source: MapMan bin assignment (MapMan store resource 542)

MnmA pathway (2):
pp3c4_6690v3.1, pp3c15_1840v3.1

GTPase (2):
pp3c13_12510v3.1, pp3c13_12516v3.1

MapMan bin: RNA processing > organelle machinery > RNA modification > tRNA maturation
Identifier: 16.6.2.1
Parent bin: RNA processing > organelle machinery > RNA modification
Child terms with annotated genes: RNA processing > organelle machinery > RNA modification > tRNA maturation > MnmA pathway (2); RNA processing > organelle machinery > RNA modification > tRNA maturation > GTPase (TrmE) (2)
